Organism: Zea mays
Source: MapMan bin assignment (MapMan store resource 537)

Genes assigned to this bin (2):
- LOC100193148 (uncharacterized LOC100193148)
- LOC100286299 (MTA/SAH nucleosidase)

MapMan bin: Amino acid metabolism > aspartate group amino acid biosynthesis > aspartate-derived amino acids > methionine > salvage pathway > methylthioadenosine nucleosidase (MTN)
Identifier: 4.2.2.6.4.1
Parent bin: Amino acid metabolism > aspartate group amino acid biosynthesis > aspartate-derived amino acids > methionine > salvage pathway
